Pathway: Exopolysaccharide biosynthesis - Kitasatospora setae
KEGG pathway ksk00543
Organism: Kitasatospora setae (Prokaryotes > Bacteria > Actinomycetota > Kitasatospora)
Genes are placed on KEGG's reference pathway by orthology. The organism may not use every step.
Class: Metabolism > Glycan biosynthesis and metabolism

Extracellular polysaccharides or exopolysaccharides (EPS) are diverse macromolecules synthesized by microorganisms and secreted into the surrounding environment. Major parts of biofilms for bacterial communities are formed by exopolysaccharides, such as colonic acid, alginate, Psl polysaccharide, poly-N-acetyl-glucosamine and vibrio polysaccharide. Other examples of EPSs include amylovoran and stewartan in plant-pathogenic bacteria, as well as industrially used xanthan.

## Genes
  KSE_50110: putative undecaprenyl-phosphate alpha-N-acetylglucosaminyl 1-phosphate transferase [K02851; EC 2.7.8.33, 2.7.8.35]
  KSE_29550: putative acyltransferase [K00640; EC 2.3.1.30]
  cysE (KSE_59210): putative serine acetyltransferase [K00640; EC 2.3.1.30]
